Disease: Prostate Cancer, Hereditary, X-Linked 3
Species: Mus musculus
Database: Rat Genome Database disease ontology annotations
Identifier: DOID:9007926
Synonyms: HPCX3
Parent terms: is a X-linked monogenic disease; is a Familial Prostate Cancer
Evidence codes: ISO sequence orthology

Genes annotated directly (1):
- Ar (androgen receptor): ISO from OMIM; ISO from ClinVar PMID:17970778
